MapMan bin: Redox homeostasis
Species: Setaria viridis
Database: MapMan bin assignment (PLAZA 5.0)
Identifier: 10
Child terms with annotated genes: Redox homeostasis > controlled reactive oxygen generation (13); Redox homeostasis > enzymatic reactive oxygen scavenging (19); Redox homeostasis > glutathione-based redox regulation (88); Redox homeostasis > thiol-based redox regulation (45); Redox homeostasis > ascorbate-based redox regulation (53); Redox homeostasis > tocopherol biosynthesis (13)

Redox homeostasis > controlled reactive oxygen generation (13):
LOC117833104, LOC117833718, LOC117836203, LOC117845271, LOC117848542, LOC117850833, LOC117856101, LOC117857395, LOC117857405, LOC117858714, LOC117862183, LOC117866558, LOC117867000

Redox homeostasis > enzymatic reactive oxygen scavenging (19):
LOC117834752, LOC117835934, LOC117839298, LOC117840278, LOC117840329, LOC117840633, LOC117841557, LOC117844890, LOC117847054, LOC117850226, LOC117851458, LOC117853171, LOC117854168, LOC117860133, LOC117860655, LOC117863020, LOC117863573, LOC117865800, Sevir.4G012100

Redox homeostasis > glutathione-based redox regulation (88):
LOC117837378, LOC117847544, LOC117855443, LOC117855444, LOC117861876, LOC117836741, Sevir.5G461501, LOC117835636, LOC117857521, LOC117845158, LOC117851925, LOC117857523, Sevir.9G350900, LOC117857522, LOC117845371, LOC117858050, LOC117847694, LOC117835147, LOC117841535, LOC117835637, LOC117836542, LOC117855326, LOC117846808, LOC117857888, LOC117839952,
LOC117846809, LOC117853393, LOC117855265, LOC117833363, LOC117838688, LOC117838019, Sevir.9G353000, LOC117855876, LOC117838687, LOC117847134, LOC117847252, LOC117845443, LOC117855583, LOC140220085, LOC117835905, LOC117833963, LOC117845592, LOC117836657, LOC117845808, LOC117838387, LOC117847375, LOC117835175, Sevir.9G351800, LOC117855700, LOC117857520,
LOC117851448, LOC117863884, LOC117840055, Sevir.9G350500, LOC117865446, LOC117835757, LOC117835635, LOC117835755, LOC117835632, LOC117856338, LOC117839487, LOC117845702, LOC117847665, LOC117854930, LOC117854883, Sevir.9G350300, LOC117835634, LOC117858181, LOC117836218, LOC117858888, LOC117839260, Sevir.9G352000, LOC117855375, LOC117848640, Sevir.9G351500,
LOC117835174, LOC117836543, LOC117854929, LOC117854725, Sevir.2G038400, LOC117848103, LOC117857518, LOC117835633, LOC117859266, LOC117850004, LOC117842368, LOC117835443, Sevir.9G554300

Redox homeostasis > thiol-based redox regulation (45):
- LOC117836941 (peptide methionine sulfoxide reductase B5)
- LOC117837004 (thioredoxin-like 1-2, chloroplastic)
- LOC117837904 (thioredoxin reductase NTRB)
- LOC117838138 (thioredoxin-like 1-1, chloroplastic)
- LOC117838177 (probable nucleoredoxin 1-1)
- LOC117838373 (thioredoxin H2-2)
- LOC117838374 (thioredoxin H2-2)
- LOC117839312 (thioredoxin F, chloroplastic)
- LOC117839841 (thioredoxin-like 3-1, chloroplastic)
- LOC117840903 (peptide methionine sulfoxide reductase A3)
- LOC117841591 (thioredoxin-like 3-2, chloroplastic)
- LOC117843241 (thioredoxin reductase NTRC)
- LOC117845111 (thioredoxin-like protein CDSP32, chloroplastic)
- LOC117845850 (1-Cys peroxiredoxin PER1)
- LOC117845855 (thioredoxin H-type)
- LOC117846417 (thioredoxin-like 1-1, chloroplastic)
- LOC117846903 (peptide methionine sulfoxide reductase B5)
- LOC117848399 (thioredoxin H4-2)
- LOC117849899 (thioredoxin H-type)
- LOC117849931 (thioredoxin H5)
- LOC117850206 (thioredoxin-like 2, chloroplastic)
- LOC117851040 (thioredoxin X, chloroplastic)
- LOC117851267 (thioredoxin O, mitochondrial)
- LOC117851367 (peroxiredoxin-2E-1, chloroplastic)
- LOC117851388 (peroxiredoxin-2E-2, chloroplastic)
- LOC117851422 (peroxiredoxin Q, chloroplastic)
- LOC117851616 (peptide methionine sulfoxide reductase A5)
- LOC117853792 (ferredoxin-thioredoxin reductase catalytic chain, chloroplastic)
- LOC117854264 (uncharacterized LOC117854264)
- LOC117854274 (thioredoxin reductase NTRA)
- LOC117855951 (thioredoxin Y, chloroplastic)
- LOC117856055 (probable nucleoredoxin 2)
- LOC117856596 (2-Cys peroxiredoxin BAS1, chloroplastic)
- LOC117857428 (peroxiredoxin-2C)
- LOC117857593 (thioredoxin H4-1)
- LOC117857849 (peroxiredoxin-2F, mitochondrial)
- LOC117859874 (thioredoxin-like protein CITRX, chloroplastic)
- LOC117863834 (ferredoxin-thioredoxin reductase, variable chain)
- LOC117864059 (thioredoxin-like protein CXXS1)
- LOC117865340 (peptide methionine sulfoxide reductase A2-1)
- LOC117865387 (peptide methionine sulfoxide reductase A2-1)
- LOC117865995 (ferredoxin-thioredoxin reductase, variable chain)
- LOC140223371 (probable nucleoredoxin 3)
- Sevir.9G422100
- Sevir.9G530900

Redox homeostasis > ascorbate-based redox regulation (53):
- LOC117833479 (GDP-mannose 3,5-epimerase 2)
- LOC117833525 (L-galactono-1,4-lactone dehydrogenase 2, mitochondrial)
- LOC117834550 (probable L-gulonolactone oxidase 6)
- LOC117834554 (probable L-gulonolactone oxidase 6)
- LOC117835013 (monodehydroascorbate reductase 2, peroxisomal)
- LOC117836191 (inositol monophosphatase 3)
- LOC117836368 (L-gulonolactone oxidase 2)
- LOC117836896 (ascorbate-specific transmembrane electron transporter 2)
- LOC117836943 (probable transmembrane ascorbate ferrireductase 3)
- LOC117837486 (L-ascorbate peroxidase 1, cytosolic)
- LOC117838415 (glutathione reductase, chloroplastic)
- LOC117838509 (glutathione reductase, chloroplastic)
- LOC117838820 (probable ascorbate-specific transmembrane electron transporter 1)
- LOC117839416 (probable mannose-1-phosphate guanylyltransferase 1)
- LOC117839953 (GDP-mannose 3,5-epimerase 1)
- LOC117840804 (probable ascorbate-specific transmembrane electron transporter 1)
- LOC117841522 (glutathione reductase, cytosolic)
- LOC117842945 (L-ascorbate peroxidase 2, cytosolic)
- LOC117843452 (probable anion transporter 4, chloroplastic)
- LOC117843721 (L-gulonolactone oxidase 3)
- LOC117843915 (monodehydroascorbate reductase 3, cytosolic)
- LOC117849804 (L-galactose dehydrogenase)
- LOC117850548 (probable glutathione S-transferase DHAR1, cytosolic)
- LOC117850718 (phosphomannomutase)
- LOC117853206 (probable glutathione S-transferase DHAR2, chloroplastic)
- LOC117855076 (probable anion transporter 4, chloroplastic)
- LOC117856856 (probable anion transporter 1, chloroplastic)
- LOC117857608 (GDP-L-galactose phosphorylase 1)
- LOC117858294 (probable mannose-1-phosphate guanylyltransferase 3)
- LOC117858406 (mannose-6-phosphate isomerase 1)
- LOC117859493 (monodehydroascorbate reductase 4, cytosolic)
- LOC117859808 (probable ascorbate-specific transmembrane electron transporter 1)
- LOC117859935 (probable L-ascorbate peroxidase 8, chloroplastic)
- LOC117860010 (probable L-gulonolactone oxidase 4)
- LOC117860239 (probable L-ascorbate peroxidase 4, peroxisomal)
- LOC117860607 (GDP-mannose 3,5-epimerase 1)
- LOC117860924 (transmembrane ascorbate ferrireductase 2)
- LOC117861505 (probable L-gulonolactone oxidase 4)
- LOC117861672 (monodehydroascorbate reductase 5, chlorplastic)
- LOC117862975 (thylakoid lumenal 29 kDa protein, chloroplastic)
- LOC117863384 (probable L-ascorbate peroxidase 3, peroxisomal)
- LOC117863392 (probable ascorbate-specific transmembrane electron transporter 2)
- LOC117863849 (L-galactono-1,4-lactone dehydrogenase 2, mitochondrial)
- LOC117864250 (GDP-L-galactose phosphorylase 2)
- LOC117865913 (probable L-ascorbate peroxidase 6, chloroplastic/mitochondrial)
- LOC117865975 (probable L-ascorbate peroxidase 6, chloroplastic/mitochondrial)
- LOC117866185 (mannose-6-phosphate isomerase 1)
- LOC140221698 (monodehydroascorbate reductase 2, peroxisomal-like)
- LOC140223280 (monodehydroascorbate reductase 1, peroxisomal-like)
- Sevir.1G102150
- Sevir.1G104000
- Sevir.6G217400
- Sevir.8G139900

Redox homeostasis > tocopherol biosynthesis (13):
LOC117834521, LOC117840443, LOC117844874, LOC117844883, LOC117847771, LOC117849812, LOC117851187, LOC117851826, LOC117854003, LOC117857107, LOC117858994, LOC117864528, LOC117866590
